Valine, leucine and isoleucine degradation - Methylobacterium nodulans
KEGG pathway mno00280
Organism: Methylobacterium nodulans (Prokaryotes > Bacteria > Alphaproteobacteria > Methylobacterium)
Genes are placed on KEGG's reference pathway by orthology. The organism may not use every step.
Class: Metabolism > Amino acid metabolism

Leucine degradation, leucine => acetoacetate + acetyl-CoA (module M00036, complete in this genome):
1. L-Leucine <=> 4-Methyl-2-oxopentanoate. L-Leucine + 2-Oxoglutarate <=> 4-Methyl-2-oxopentanoate + L-Glutamate (R01090, EC 2.6.1.42). Catalysed by branched-chain amino acid aminotransferase: Mnod_1805, Mnod_7270, Mnod_0051.
2. 4-Methyl-2-oxopentanoate + Enzyme N6-(lipoyl)lysine => [Dihydrolipoyllysine-residue (2-methylpropanoyl)transferase] S-(3-methylbutanoyl)dihydrolipoyllysine. 4-Methyl-2-oxopentanoate + Thiamin diphosphate <=> 3-Methyl-1-hydroxybutyl-ThPP + CO2 (R07601, EC 1.2.4.4). Catalysed by 2-oxoisovalerate dehydrogenase E1 component subunit alpha: Mnod_3376; 2-oxoisovalerate dehydrogenase E1 component subunit beta: Mnod_3377. Then: 3-Methyl-1-hydroxybutyl-ThPP + Enzyme N6-(lipoyl)lysine <=> [Dihydrolipoyllysine-residue (2-methylpropanoyl)transferase] S-(3-methylbutanoyl)dihydrolipoyllysine + Thiamin diphosphate (R07602, EC 1.2.4.4). Catalysed by 2-oxoisovalerate dehydrogenase E1 component subunit alpha: Mnod_3376; 2-oxoisovalerate dehydrogenase E1 component subunit beta: Mnod_3377.
3. [Dihydrolipoyllysine-residue (2-methylpropanoyl)transferase] S-(3-methylbutanoyl)dihydrolipoyllysine => 3-Methylbutanoyl-CoA + Enzyme N6-(dihydrolipoyl)lysine. 3-Methylbutanoyl-CoA + Enzyme N6-(dihydrolipoyl)lysine <=> CoA + [Dihydrolipoyllysine-residue (2-methylpropanoyl)transferase] S-(3-methylbutanoyl)dihydrolipoyllysine (R04097, EC 2.3.1.168). Catalysed by 2-oxoisovalerate dehydrogenase E2 component (dihydrolipoyl transacylase): Mnod_3378.
4. Enzyme N6-(dihydrolipoyl)lysine => Enzyme N6-(lipoyl)lysine. Enzyme N6-(dihydrolipoyl)lysine + NAD+ <=> Enzyme N6-(lipoyl)lysine + NADH + H+ (R07618, EC 1.8.1.4). Catalysed by dihydrolipoyl dehydrogenase: Mnod_6519, Mnod_1130, Mnod_7193.
5. From the product of step 3: 3-Methylbutanoyl-CoA => 3-Methylcrotonyl-CoA. 3-Methylbutanoyl-CoA + FAD <=> 3-Methylcrotonyl-CoA + FADH2 (R04095, EC 1.3.8.4, 1.3.8.7). Catalysed by acyl-CoA dehydrogenase: Mnod_6788, Mnod_1203, Mnod_4672, Mnod_4418, Mnod_4413, Mnod_7774; isovaleryl-CoA dehydrogenase: Mnod_0289.
6. 3-Methylcrotonyl-CoA => 3-Methylglutaconyl-CoA. ATP + 3-Methylcrotonyl-CoA + HCO3- <=> ADP + Orthophosphate + 3-Methylglutaconyl-CoA (R04138, EC 6.4.1.4). Catalysed by 3-methylcrotonyl-CoA carboxylase alpha subunit: Mnod_0291; 3-methylcrotonyl-CoA carboxylase beta subunit: Mnod_0290.
7. 3-Methylglutaconyl-CoA <=> (S)-3-Hydroxy-3-methylglutaryl-CoA. (S)-3-Hydroxy-3-methylglutaryl-CoA <=> 3-Methylglutaconyl-CoA + H2O (R02085, EC 4.2.1.18). Catalysed by methylglutaconyl-CoA hydratase: Mnod_8253.
8. (S)-3-Hydroxy-3-methylglutaryl-CoA => Acetoacetate. (S)-3-Hydroxy-3-methylglutaryl-CoA <=> Acetyl-CoA + Acetoacetate (R01360, EC 4.1.3.4). Catalysed by hydroxymethylglutaryl-CoA lyase: Mnod_4905, Mnod_2776.

Propanoyl-CoA metabolism, propanoyl-CoA => succinyl-CoA (module M00741, complete in this genome):
1. Propanoyl-CoA => (S)-Methylmalonyl-CoA. ATP + Propanoyl-CoA + HCO3- <=> ADP + Orthophosphate + (S)-Methylmalonyl-CoA (R01859, EC 6.4.1.3). Catalysed by propionyl-CoA carboxylase alpha subunit: Mnod_1878; propionyl-CoA carboxylase beta subunit: Mnod_5510.
2. (S)-Methylmalonyl-CoA <=> (R)-Methylmalonyl-CoA. (R)-Methylmalonyl-CoA <=> (S)-Methylmalonyl-CoA (R02765, EC 5.1.99.1). Catalysed by methylmalonyl-CoA/ethylmalonyl-CoA epimerase: Mnod_4142.
3. (R)-Methylmalonyl-CoA <=> Succinyl-CoA (R00833, EC 5.4.99.2). Catalysed by methylmalonyl-CoA mutase: Mnod_5425, Mnod_4573.

Further reactions:
  3-Methyl-2-oxobutanoic acid + Thiamin diphosphate => 2-Methyl-1-hydroxypropyl-ThPP. 3-Methyl-2-oxobutanoic acid + Thiamin diphosphate <=> 2-Methyl-1-hydroxypropyl-ThPP + CO2 (R07599, EC 1.2.4.4). Catalysed by 2-oxoisovalerate dehydrogenase E1 component subunit alpha: Mnod_3376; 2-oxoisovalerate dehydrogenase E1 component subunit beta: Mnod_3377.
  2-Methyl-1-hydroxypropyl-ThPP + Enzyme N6-(lipoyl)lysine <=> [Dihydrolipoyllysine-residue (2-methylpropanoyl)transferase] S-(2-methylpropanoyl)dihydrolipoyllysine + Thiamin diphosphate (R07600, EC 1.2.4.4). Catalysed by 2-oxoisovalerate dehydrogenase E1 component subunit alpha: Mnod_3376; 2-oxoisovalerate dehydrogenase E1 component subunit beta: Mnod_3377.
  (S)-3-Methyl-2-oxopentanoic acid + Thiamin diphosphate => 2-Methyl-1-hydroxybutyl-ThPP. (S)-3-Methyl-2-oxopentanoic acid + Thiamin diphosphate <=> 2-Methyl-1-hydroxybutyl-ThPP + CO2 (R07603, EC 1.2.4.4). Catalysed by 2-oxoisovalerate dehydrogenase E1 component subunit alpha: Mnod_3376; 2-oxoisovalerate dehydrogenase E1 component subunit beta: Mnod_3377.
  Enzyme N6-(lipoyl)lysine + 2-Methyl-1-hydroxybutyl-ThPP => [Dihydrolipoyllysine-residue (2-methylpropanoyl)transferase] S-(2-methylbutanoyl)dihydrolipoyllysine + Thiamin diphosphate. 2-Methyl-1-hydroxybutyl-ThPP + Enzyme N6-(lipoyl)lysine <=> [Dihydrolipoyllysine-residue (2-methylpropanoyl)transferase] S-(2-methylbutanoyl)dihydrolipoyllysine + Thiamin diphosphate (R07604, EC 1.2.4.4). Catalysed by 2-oxoisovalerate dehydrogenase E1 component subunit alpha: Mnod_3376; 2-oxoisovalerate dehydrogenase E1 component subunit beta: Mnod_3377.
  [Dihydrolipoyllysine-residue (2-methylpropanoyl)transferase] S-(2-methylbutanoyl)dihydrolipoyllysine => (S)-2-Methylbutanoyl-CoA + Enzyme N6-(dihydrolipoyl)lysine. (S)-2-Methylbutanoyl-CoA + Enzyme N6-(dihydrolipoyl)lysine <=> CoA + [Dihydrolipoyllysine-residue (2-methylpropanoyl)transferase] S-(2-methylbutanoyl)dihydrolipoyllysine (R03174, EC 2.3.1.168). Catalysed by 2-oxoisovalerate dehydrogenase E2 component (dihydrolipoyl transacylase): Mnod_3378.
  (S)-2-Methylbutanoyl-CoA => 2-Methylbut-2-enoyl-CoA. (S)-2-Methylbutanoyl-CoA + Acceptor <=> 2-Methylbut-2-enoyl-CoA + Reduced acceptor (R03172, EC 1.3.8.1, 1.3.8.5, 1.3.8.7). Catalysed by butyryl-CoA dehydrogenase: Mnod_3635; acyl-CoA dehydrogenase: Mnod_6788, Mnod_1203, Mnod_4672, Mnod_4418, Mnod_4413, Mnod_7774; short-chain 2-methylacyl-CoA dehydrogenase: Mnod_8045.
  2-Methylbut-2-enoyl-CoA => (2S,3S)-3-Hydroxy-2-methylbutanoyl-CoA. (2S,3S)-3-Hydroxy-2-methylbutanoyl-CoA <=> 2-Methylbut-2-enoyl-CoA + H2O (R04204, EC 4.2.1.17). Catalysed by enoyl-CoA hydratase: Mnod_0153; 3-hydroxyacyl-CoA dehydrogenase / enoyl-CoA hydratase / 3-hydroxybutyryl-CoA epimerase: Mnod_5242.
  (2S,3S)-3-Hydroxy-2-methylbutanoyl-CoA <=> 2-Methylacetoacetyl-CoA. (2S,3S)-3-Hydroxy-2-methylbutanoyl-CoA + NAD+ <=> 2-Methylacetoacetyl-CoA + NADH + H+ (R04203, EC 1.1.1.35). Catalysed by 3-hydroxyacyl-CoA dehydrogenase / enoyl-CoA hydratase / 3-hydroxybutyryl-CoA epimerase: Mnod_5242.
  2-Methylacetoacetyl-CoA => Propanoyl-CoA + Acetyl-CoA. Propanoyl-CoA + Acetyl-CoA <=> CoA + 2-Methylacetoacetyl-CoA (R00927, EC 2.3.1.16). Catalysed by acetyl-CoA acyltransferase: Mnod_5443.
  Acetyl-CoA <=> Acetoacetyl-CoA. 2 Acetyl-CoA <=> CoA + Acetoacetyl-CoA (R00238, EC 2.3.1.16, 2.3.1.9). Catalysed by acetyl-CoA C-acetyltransferase: Mnod_6744, Mnod_3980, Mnod_4781, Mnod_7471, Mnod_5240, Mnod_3077, Mnod_5443, Mnod_5917.
  Acetyl-CoA + Acetoacetyl-CoA => (S)-3-Hydroxy-3-methylglutaryl-CoA. (S)-3-Hydroxy-3-methylglutaryl-CoA + CoA <=> Acetyl-CoA + H2O + Acetoacetyl-CoA (R01978, EC 2.3.3.10). Catalysed by hydroxymethylglutaryl-CoA synthase: Mnod_8252.
  [Dihydrolipoyllysine-residue (2-methylpropanoyl)transferase] S-(2-methylpropanoyl)dihydrolipoyllysine => 2-Methylpropanoyl-CoA + Enzyme N6-(dihydrolipoyl)lysine. 2-Methylpropanoyl-CoA + Enzyme N6-(dihydrolipoyl)lysine <=> CoA + [Dihydrolipoyllysine-residue (2-methylpropanoyl)transferase] S-(2-methylpropanoyl)dihydrolipoyllysine (R02662, EC 2.3.1.168). Catalysed by 2-oxoisovalerate dehydrogenase E2 component (dihydrolipoyl transacylase): Mnod_3378.
  2-Methylpropanoyl-CoA => 2-Methylprop-2-enoyl-CoA. 2-Methylpropanoyl-CoA + Acceptor <=> 2-Methylprop-2-enoyl-CoA + Reduced acceptor (R02661, EC 1.3.8.1, 1.3.8.5, 1.3.8.7). Catalysed by butyryl-CoA dehydrogenase: Mnod_3635; acyl-CoA dehydrogenase: Mnod_6788, Mnod_1203, Mnod_4672, Mnod_4418, Mnod_4413, Mnod_7774; short-chain 2-methylacyl-CoA dehydrogenase: Mnod_8045.
  2-Methylprop-2-enoyl-CoA => (S)-3-Hydroxyisobutyryl-CoA. 2-Methylprop-2-enoyl-CoA + H2O <=> (S)-3-Hydroxyisobutyryl-CoA (R04224, EC 4.2.1.17). Catalysed by enoyl-CoA hydratase: Mnod_0153; 3-hydroxyacyl-CoA dehydrogenase / enoyl-CoA hydratase / 3-hydroxybutyryl-CoA epimerase: Mnod_5242.
  (S)-3-Hydroxyisobutyrate <=> (S)-Methylmalonate semialdehyde. (S)-3-Hydroxyisobutyrate + NAD+ <=> (S)-Methylmalonate semialdehyde + NADH + H+ (R05066, EC 1.1.1.31). Catalysed by 3-hydroxyisobutyrate dehydrogenase: Mnod_2177, Mnod_5498, Mnod_2525, Mnod_6709.
  (S)-Methylmalonate semialdehyde => Methylmalonate. (S)-Methylmalonate semialdehyde + NAD+ + H2O <=> Methylmalonate + NADH + H+ (R03869, EC 1.2.1.3). Catalysed by aldehyde dehydrogenase (NAD+): Mnod_2908, Mnod_5499.
  Methylmalonate => (R)-Methylmalonyl-CoA. Methylmalonate + CoA + ATP <=> (R)-Methylmalonyl-CoA + AMP + Diphosphate (R03383, EC 6.2.1.-). Catalysed by malonyl-CoA/methylmalonyl-CoA synthetase: Mnod_7251.
  3-Methylcrotonyl-CoA <=> 3-Hydroxyisovaleryl-CoA. 3-Hydroxyisovaleryl-CoA <=> 3-Methylcrotonyl-CoA + H2O (R04137, EC 4.2.1.17). Catalysed by enoyl-CoA hydratase: Mnod_0153; 3-hydroxyacyl-CoA dehydrogenase / enoyl-CoA hydratase / 3-hydroxybutyryl-CoA epimerase: Mnod_5242.
  Acetoacetate <=> Acetoacetyl-CoA. Succinyl-CoA + Acetoacetate <=> Succinate + Acetoacetyl-CoA (R00410, EC 2.8.3.5). Catalysed by 3-oxoacid CoA-transferase subunit A: Mnod_6364; 3-oxoacid CoA-transferase subunit B: Mnod_6365.
  L-Valine <=> 3-Methyl-2-oxobutanoic acid. L-Valine + 2-Oxoglutarate <=> 3-Methyl-2-oxobutanoic acid + L-Glutamate (R01214, EC 2.6.1.42). Catalysed by branched-chain amino acid aminotransferase: Mnod_1805, Mnod_7270, Mnod_0051.
  2-Methyl-3-oxopropanoate => Propanoyl-CoA. 2-Methyl-3-oxopropanoate + CoA + NAD+ <=> Propanoyl-CoA + CO2 + NADH + H+ (R00922, EC 1.2.1.27). Catalysed by malonate-semialdehyde dehydrogenase (acetylating) / methylmalonate-semialdehyde dehydrogenase: Mnod_2521, Mnod_2175.
  L-Isoleucine <=> (S)-3-Methyl-2-oxopentanoic acid. L-Isoleucine + 2-Oxoglutarate <=> (S)-3-Methyl-2-oxopentanoic acid + L-Glutamate (R02199, EC 2.6.1.42). Catalysed by branched-chain amino acid aminotransferase: Mnod_1805, Mnod_7270, Mnod_0051.
  L-3-Aminoisobutanoate <=> (S)-Methylmalonate semialdehyde. L-Alanine + (S)-Methylmalonate semialdehyde <=> Pyruvate + L-3-Aminoisobutanoate (R04187, EC 2.6.1.18). Catalysed by beta-alanine--pyruvate transaminase: Mnod_3410, Mnod_4458.

Compounds on the reference map, across all species:
Acetyl-CoA; Thiamin diphosphate; Succinyl-CoA; Propanoyl-CoA; L-Leucine; 3-Methyl-2-oxobutanoic acid; Acetoacetate; L-Valine; 4-Methyl-2-oxopentanoate; Acetoacetyl-CoA; 2-Methyl-3-oxopropanoate; (S)-3-Hydroxy-3-methylglutaryl-CoA; L-Isoleucine; 2-Methylpropanoyl-CoA; (S)-3-Methyl-2-oxopentanoic acid; (S)-Methylmalonyl-CoA; (R)-3-Amino-2-methylpropanoate; (R)-Methylmalonyl-CoA; Methylmalonate; 3-Methylbutanoyl-CoA; 3-Methylcrotonyl-CoA; 3-Methylglutaconyl-CoA; L-3-Aminoisobutanoate; 2-Methylacetoacetyl-CoA; 2-Methylbut-2-enoyl-CoA; 2-Methylprop-2-enoyl-CoA; (2S,3S)-3-Hydroxy-2-methylbutanoyl-CoA; Branched chain fatty acid; 3-Hydroxyisovaleryl-CoA; (S)-3-Hydroxyisobutyryl-CoA; (S)-3-Hydroxyisobutyrate; (S)-Methylmalonate semialdehyde; Enzyme N6-(lipoyl)lysine; Enzyme N6-(dihydrolipoyl)lysine; 3-Methyl-1-hydroxybutyl-ThPP; [Dihydrolipoyllysine-residue (2-methylpropanoyl)transferase] S-(3-methylbutanoyl)dihydrolipoyllysine; 2-Methyl-1-hydroxypropyl-ThPP; [Dihydrolipoyllysine-residue (2-methylpropanoyl)transferase] S-(2-methylpropanoyl)dihydrolipoyllysine; 2-Methyl-1-hydroxybutyl-ThPP; [Dihydrolipoyllysine-residue (2-methylpropanoyl)transferase] S-(2-methylbutanoyl)dihydrolipoyllysine; (S)-2-Methylbutanoyl-CoA; 3-Hydroxyisovalerate

Modules complete in this genome:
  Leucine degradation, leucine => acetoacetate + acetyl-CoA (M00036)
  Propanoyl-CoA metabolism, propanoyl-CoA => succinyl-CoA (M00741)

Related pathways:
  Citrate cycle (TCA cycle); Pyrimidine metabolism; Valine, leucine and isoleucine biosynthesis; Propanoate metabolism; Terpenoid backbone biosynthesis
